Multi-process regulation
Elaeis guineensis, MapMan bin assignment (PLAZA 5.0)

Identifier: 27
Child terms with annotated genes: Multi-process regulation > circadian clock system (42); Multi-process regulation > TOR (Target Of Rapamycin) signalling (8); Multi-process regulation > UPR (Unfolded Protein Response) signalling (30); Multi-process regulation > RAM (Regulation of Ace2 and Morphogenesis) signalling (8); Multi-process regulation > ppGpp (hyperphosphorylated guanylate) signalling (6); Multi-process regulation > Programmed Cell Death (PCD) system (31); Multi-process regulation > SnRK1-kinase regulatory system (40); Multi-process regulation > Rop-GTPase regulatory system (52); Multi-process regulation > phosphatidylinositol and inositol phosphate system (98); Multi-process regulation > pyrophosphate homeostasis (14); Multi-process regulation > calcium-dependent signalling (86); Multi-process regulation > PEB protein-dependent signalling (13); Multi-process regulation > G-protein-dependent signalling (14)

Multi-process regulation > circadian clock system (42):
- p5.00_sc00054_p0023
- p5.00_sc00099_p0139
- p5.00_sc00032_p0064
- p5.00_sc00031_p0043
- p5.00_sc00049_p0085
- p5.00_sc00261_p0005
- p5.00_sc00036_p0087
- p5.00_sc00127_p0014
- p5.00_sc00133_p0026
- p5.00_sc00133_p0027
- p5.00_sc00013_p0079
- p5.00_sc00317_p0009
- p5.00_sc00088_p0030
- p5.00_sc00008_p0263
- p5.00_sc00103_p0079
- p5.00_sc02064_p0001
- p5.00_sc00115_p0004
- p5.00_sc00182_p0027
- p5.00_sc00073_p0060
- p5.00_sc00036_p0086
- p5.00_sc00001_p0092
- p5.00_sc00360_p0022
- p5.00_sc00122_p0049
- p5.00_sc00036_p0085
- p5.00_sc00121_p0089
- p5.00_sc00014_p0046
- p5.00_sc00028_p0093
- p5.00_sc00018_p0151
- p5.00_sc00057_p0007
- p5.00_sc00127_p0013
- p5.00_sc00017_p0099
- p5.00_sc00163_p0011
- p5.00_sc00121_p0096
- p5.00_sc00128_p0068
- p5.00_sc00086_p0008
- p5.00_sc00012_p0111
- p5.00_sc00072_p0052
- p5.00_sc00013_p0102
- p5.00_sc00009_p0239
- p5.00_sc00091_p0039
- p5.00_sc00069_p0030
- p5.00_sc00122_p0027

Multi-process regulation > TOR (Target Of Rapamycin) signalling (8):
- p5.00_sc00001_p0644
- p5.00_sc00003_p0275
- p5.00_sc00004_p0186
- p5.00_sc00015_p0016
- p5.00_sc00063_p0008
- p5.00_sc00093_p0024
- p5.00_sc00130_p0064
- p5.00_sc00147_p0010

Multi-process regulation > UPR (Unfolded Protein Response) signalling (30):
- p5.00_sc01176_p0001
- p5.00_sc00001_p0241
- p5.00_sc00090_p0043
- p5.00_sc00023_p0009
- p5.00_sc00050_p0010
- p5.00_sc00126_p0013
- p5.00_sc00047_p0011
- p5.00_sc00090_p0036
- p5.00_sc00090_p0041
- p5.00_sc00090_p0038
- p5.00_sc00009_p0127
- p5.00_sc00001_p0398
- p5.00_sc00047_p0007
- p5.00_sc00047_p0008
- p5.00_sc00009_p0126
- p5.00_sc00050_p0034
- p5.00_sc00090_p0037
- p5.00_sc00262_p0009
- p5.00_sc00090_p0040
- p5.00_sc00002_p0298
- p5.00_sc00016_p0193
- p5.00_sc00090_p0044
- p5.00_sc00040_p0017
- p5.00_sc00025_p0133
- p5.00_sc00018_p0106
- p5.00_sc00096_p0011
- p5.00_sc00090_p0039
- p5.00_sc00001_p0285
- p5.00_sc00337_p0012
- p5.00_sc00090_p0035

Multi-process regulation > RAM (Regulation of Ace2 and Morphogenesis) signalling (8):
p5.00_sc00100_p0030 p5.00_sc00133_p0019 p5.00_sc00137_p0007 p5.00_sc00141_p0002 p5.00_sc00151_p0057 p5.00_sc00279_p0012 p5.00_sc00288_p0011 p5.00_sc00357_p0001

Multi-process regulation > ppGpp (hyperphosphorylated guanylate) signalling (6):
p5.00_sc00004_p0264 p5.00_sc00102_p0029 p5.00_sc00070_p0069 p5.00_sc00100_p0047 p5.00_sc00133_p0002 p5.00_sc00188_p0002

Multi-process regulation > Programmed Cell Death (PCD) system (31):
p5.00_sc00023_p0138 p5.00_sc00018_p0010 p5.00_sc00131_p0002 p5.00_sc00172_p0006 p5.00_sc00061_p0019 p5.00_sc00004_p0040 p5.00_sc00057_p0083 p5.00_sc00008_p0124 p5.00_sc00026_p0035 p5.00_sc00169_p0025 p5.00_sc00206_p0007 p5.00_sc00054_p0003 p5.00_sc00003_p0303 p5.00_sc00002_p0140 p5.00_sc00059_p0097 p5.00_sc07837_p0001 p5.00_sc00166_p0031 p5.00_sc00772_p0002 p5.00_sc00037_p0119 p5.00_sc00015_p0035 p5.00_sc00080_p0026 p5.00_sc00024_p0057 p5.00_sc00001_p0585 p5.00_sc00208_p0008 p5.00_sc00008_p0205
p5.00_sc00169_p0032 p5.00_sc00020_p0152 p5.00_sc01211_p0001 p5.00_sc00002_p0175 p5.00_sc00023_p0234 p5.00_sc00094_p0048

Multi-process regulation > SnRK1-kinase regulatory system (40):
- p5.00_sc00077_p0032
- p5.00_sc00104_p0051
- p5.00_sc00031_p0030
- p5.00_sc00998_p0003
- p5.00_sc00274_p0005
- p5.00_sc00046_p0035
- p5.00_sc00167_p0035
- p5.00_sc00049_p0074
- p5.00_sc00094_p0045
- p5.00_sc00028_p0029
- p5.00_sc00054_p0044
- p5.00_sc00210_p0009
- p5.00_sc00229_p0020
- p5.00_sc00009_p0061
- p5.00_sc00217_p0023
- p5.00_sc00005_p0285
- p5.00_sc00379_p0010
- p5.00_sc00002_p0139
- p5.00_sc00004_p0226
- p5.00_sc00009_p0010
- p5.00_sc00064_p0038
- p5.00_sc00019_p0247
- p5.00_sc00011_p0061
- p5.00_sc00041_p0045
- p5.00_sc00091_p0050
- p5.00_sc00113_p0016
- p5.00_sc00014_p0030
- p5.00_sc03750_p0001
- p5.00_sc00036_p0056
- p5.00_sc00021_p0038
- p5.00_sc00020_p0133
- p5.00_sc00334_p0003
- p5.00_sc00105_p0006
- p5.00_sc00070_p0135
- p5.00_sc00527_p0004
- p5.00_sc00003_p0419
- p5.00_sc00291_p0001
- p5.00_sc00035_p0161
- p5.00_sc00039_p0066
- p5.00_sc00211_p0034

Multi-process regulation > Rop-GTPase regulatory system (52):
p5.00_sc00001_p0642, p5.00_sc00002_p0408, p5.00_sc00003_p0158, p5.00_sc00007_p0165, p5.00_sc00009_p0146, p5.00_sc00012_p0066, p5.00_sc00013_p0220, p5.00_sc00014_p0133, p5.00_sc00016_p0056, p5.00_sc00017_p0297, p5.00_sc00022_p0075, p5.00_sc00029_p0012, p5.00_sc00032_p0038, p5.00_sc00037_p0173, p5.00_sc00050_p0131, p5.00_sc00055_p0035, p5.00_sc00065_p0068, p5.00_sc00065_p0116, p5.00_sc00071_p0082, p5.00_sc00076_p0038, p5.00_sc00076_p0074, p5.00_sc00082_p0018, p5.00_sc00084_p0090, p5.00_sc00084_p0100, p5.00_sc00091_p0005,
p5.00_sc00093_p0025, p5.00_sc00097_p0005, p5.00_sc00116_p0094, p5.00_sc00121_p0079, p5.00_sc00147_p0009, p5.00_sc00151_p0040, p5.00_sc00155_p0007, p5.00_sc00157_p0015, p5.00_sc00159_p0007, p5.00_sc00159_p0011, p5.00_sc00165_p0003, p5.00_sc00168_p0016, p5.00_sc00173_p0038, p5.00_sc00182_p0071, p5.00_sc00209_p0014, p5.00_sc00246_p0004, p5.00_sc00284_p0009, p5.00_sc00306_p0009, p5.00_sc00312_p0010, p5.00_sc00356_p0016, p5.00_sc00426_p0006, p5.00_sc00440_p0004, p5.00_sc00450_p0011, p5.00_sc00470_p0002, p5.00_sc00941_p0003,
p5.00_sc04858_p0001, p5.00_sc13240_p0001

Multi-process regulation > phosphatidylinositol and inositol phosphate system (98):
- p5.00_sc00001_p0349
- p5.00_sc00001_p0350
- p5.00_sc00001_p0468
- p5.00_sc00001_p0586
- p5.00_sc00001_p0632
- p5.00_sc00001_p0656
- p5.00_sc00001_p0839
- p5.00_sc00001_p0855
- p5.00_sc00002_p0077
- p5.00_sc00003_p0177
- p5.00_sc00003_p0178
- p5.00_sc00003_p0418
- p5.00_sc00004_p0235
- p5.00_sc00004_p0381
- p5.00_sc00009_p0057
- p5.00_sc00009_p0235
- p5.00_sc00011_p0106
- p5.00_sc00012_p0013
- p5.00_sc00015_p0115
- p5.00_sc00017_p0194
- p5.00_sc00018_p0223
- p5.00_sc00021_p0074
- p5.00_sc00022_p0066
- p5.00_sc00022_p0067
- p5.00_sc00027_p0098
- p5.00_sc00027_p0099
- p5.00_sc00028_p0009
- p5.00_sc00030_p0085
- p5.00_sc00031_p0028
- p5.00_sc00031_p0144
- p5.00_sc00032_p0045
- p5.00_sc00033_p0024
- p5.00_sc00033_p0025
- p5.00_sc00034_p0016
- p5.00_sc00035_p0130
- p5.00_sc00035_p0139
- p5.00_sc00036_p0035
- p5.00_sc00036_p0043
- p5.00_sc00036_p0119
- p5.00_sc00036_p0179
- p5.00_sc00036_p0201
- p5.00_sc00040_p0028
- p5.00_sc00041_p0050
- p5.00_sc00044_p0137
- p5.00_sc00045_p0080
- p5.00_sc00045_p0093
- p5.00_sc00045_p0148
- p5.00_sc00046_p0022
- p5.00_sc00050_p0079
- p5.00_sc00050_p0080
- p5.00_sc00050_p0171
- p5.00_sc00051_p0021
- p5.00_sc00054_p0047
- p5.00_sc00057_p0002
- p5.00_sc00058_p0070
- p5.00_sc00060_p0037
- p5.00_sc00063_p0012
- p5.00_sc00064_p0034
- p5.00_sc00064_p0052
- p5.00_sc00069_p0123
- p5.00_sc00070_p0099
- p5.00_sc00086_p0004
- p5.00_sc00087_p0066
- p5.00_sc00094_p0034
- p5.00_sc00095_p0044
- p5.00_sc00098_p0010
- p5.00_sc00099_p0091
- p5.00_sc00102_p0038
- p5.00_sc00104_p0069
- p5.00_sc00111_p0018
- p5.00_sc00121_p0037
- p5.00_sc00121_p0047
- p5.00_sc00121_p0048
- p5.00_sc00122_p0001
- p5.00_sc00122_p0002
- p5.00_sc00123_p0041
- p5.00_sc00127_p0096
- p5.00_sc00144_p0004
- p5.00_sc00164_p0019
- p5.00_sc00166_p0050
- p5.00_sc00177_p0020
- p5.00_sc00181_p0027
- p5.00_sc00209_p0013
- p5.00_sc00227_p0033
- p5.00_sc00236_p0001
- p5.00_sc00246_p0005
- p5.00_sc00260_p0008
- p5.00_sc00270_p0009
- p5.00_sc00291_p0003
- p5.00_sc00408_p0004
- p5.00_sc00454_p0014
- p5.00_sc00696_p0003
- p5.00_sc00853_p0001
- p5.00_sc01441_p0001
- p5.00_sc01441_p0002
- p5.00_sc01574_p0001
- p5.00_sc02429_p0001
- p5.00_sc03523_p0001

Multi-process regulation > pyrophosphate homeostasis (14):
p5.00_sc00005_p0015, p5.00_sc00009_p0108, p5.00_sc00029_p0038, p5.00_sc00030_p0092, p5.00_sc00037_p0049, p5.00_sc00054_p0138, p5.00_sc00069_p0120, p5.00_sc00080_p0054, p5.00_sc00099_p0087, p5.00_sc00099_p0088, p5.00_sc00120_p0034, p5.00_sc00270_p0011, p5.00_sc00293_p0003, p5.00_sc00318_p0010

Multi-process regulation > calcium-dependent signalling (86):
p5.00_sc00001_p0791, p5.00_sc00001_p0887, p5.00_sc00002_p0069, p5.00_sc00002_p0143, p5.00_sc00003_p0196, p5.00_sc00003_p0348, p5.00_sc00003_p0400, p5.00_sc00003_p0434, p5.00_sc00004_p0087, p5.00_sc00005_p0303, p5.00_sc00007_p0135, p5.00_sc00007_p0140, p5.00_sc00007_p0178, p5.00_sc00008_p0225, p5.00_sc00015_p0104, p5.00_sc00016_p0051, p5.00_sc00019_p0001, p5.00_sc00019_p0018, p5.00_sc00020_p0121, p5.00_sc00023_p0183, p5.00_sc00026_p0090, p5.00_sc00028_p0062, p5.00_sc00032_p0084, p5.00_sc00032_p0086, p5.00_sc00032_p0087,
p5.00_sc00033_p0049, p5.00_sc00033_p0145, p5.00_sc00035_p0094, p5.00_sc00036_p0100, p5.00_sc00036_p0116, p5.00_sc00037_p0170, p5.00_sc00037_p0172, p5.00_sc00054_p0134, p5.00_sc00054_p0135, p5.00_sc00055_p0032, p5.00_sc00055_p0033, p5.00_sc00055_p0083, p5.00_sc00058_p0002, p5.00_sc00058_p0004, p5.00_sc00061_p0079, p5.00_sc00061_p0098, p5.00_sc00062_p0052, p5.00_sc00068_p0031, p5.00_sc00071_p0030, p5.00_sc00072_p0017, p5.00_sc00075_p0002, p5.00_sc00078_p0045, p5.00_sc00078_p0046, p5.00_sc00080_p0072, p5.00_sc00083_p0033,
p5.00_sc00083_p0066, p5.00_sc00086_p0017, p5.00_sc00086_p0022, p5.00_sc00086_p0046, p5.00_sc00087_p0029, p5.00_sc00091_p0023, p5.00_sc00091_p0024, p5.00_sc00092_p0038, p5.00_sc00094_p0049, p5.00_sc00097_p0022, p5.00_sc00101_p0019, p5.00_sc00116_p0038, p5.00_sc00124_p0016, p5.00_sc00124_p0019, p5.00_sc00124_p0020, p5.00_sc00130_p0006, p5.00_sc00133_p0050, p5.00_sc00149_p0018, p5.00_sc00164_p0015, p5.00_sc00166_p0051, p5.00_sc00169_p0001, p5.00_sc00189_p0034, p5.00_sc00189_p0042, p5.00_sc00210_p0011, p5.00_sc00210_p0030,
p5.00_sc00225_p0020, p5.00_sc00349_p0004, p5.00_sc00374_p0001, p5.00_sc00605_p0004, p5.00_sc00734_p0001, p5.00_sc01004_p0001, p5.00_sc01188_p0002, p5.00_sc02564_p0001, p5.00_sc11667_p0001, p5.00_sc30633_p0001, p5.00_sc36318_p0001

Multi-process regulation > PEB protein-dependent signalling (13):
- p5.00_sc00001_p0180
- p5.00_sc00001_p0291
- p5.00_sc00006_p0078
- p5.00_sc00012_p0050
- p5.00_sc00016_p0136
- p5.00_sc00034_p0151
- p5.00_sc00036_p0139
- p5.00_sc00050_p0040
- p5.00_sc00063_p0089
- p5.00_sc00110_p0014
- p5.00_sc00135_p0031
- p5.00_sc00389_p0012
- p5.00_sc22230_p0001

Multi-process regulation > G-protein-dependent signalling (14):
- p5.00_sc00004_p0261
- p5.00_sc00004_p0262
- p5.00_sc00030_p0022
- p5.00_sc00035_p0180
- p5.00_sc00036_p0074
- p5.00_sc00072_p0021
- p5.00_sc00077_p0002
- p5.00_sc00089_p0026
- p5.00_sc00119_p0023
- p5.00_sc00127_p0078
- p5.00_sc00133_p0010
- p5.00_sc00164_p0031
- p5.00_sc00236_p0027
- p5.00_sc00555_p0005
